A KEGG organism pathway
Organism: Noviherbaspirillum sp. UKPF54 (Prokaryotes > Bacteria > Betaproteobacteria > Noviherbaspirillum)
The steps and any description are KEGG's general ones. This genome's genes are matched to them by orthology.

[Genes]
* FAY22_09160: hypothetical protein [K00640; EC 2.3.1.30]
* cysE (FAY22_09530): serine O-acetyltransferase [K00640; EC 2.3.1.30]
* cysE (FAY22_16670): serine O-acetyltransferase [K00640; EC 2.3.1.30]

This pathway is Exopolysaccharide biosynthesis - Noviherbaspirillum sp. UKPF54.
KEGG pathway nok00543
Class: Metabolism > Glycan biosynthesis and metabolism
